L-phenylalanine biosynthesis in Microbulbifer agarilyticus

Class: Amino-acid biosynthesis. Proteins placed by automatic annotation (unreviewed entries).

Sub-pathway: phenylpyruvate from prephenate
Step 1 of 1: prephenate dehydratase (EC 4.2.1.51); chorismate mutase (EC 5.4.99.5). Genes: Mag101_10155 (A0A1Q2M5Q3)
  prephenate + H(+) = 3-phenylpyruvate + CO2 + H2O [RHEA:21648]
  chorismate = prephenate [RHEA:13897]
